Organism: Zunongwangia atlantica 22II14-10F7. Proteins placed by automatic annotation (unreviewed entries).

Sub-pathway: sulfite from sulfate
Step 2 of 3: adenylyl-sulfate kinase (EC 2.7.1.25). Genes: cysC (IIF7_19339, A0A1Y1SYC0)
  adenosine 5'-phosphosulfate + ATP = 3'-phosphoadenylyl sulfate + ADP + H(+) [RHEA:24152]

Pathway: hydrogen sulfide biosynthesis (sulfur metabolism) in Zunongwangia atlantica 22II14-10F7.
